L-ornithine biosynthesis I in Paragemmobacter aquarius
Subsystem of Gemmobacter-aquarius (paromita98/RECONSTRUCTION-OF-GENOME-SCALE-METABOLIC-MODEL), a genome-scale metabolic model of Paragemmobacter aquarius. It holds 6 reactions and 4 genes.

1. N2-Acetyl-L-ornithine amidohydrolase (rxn00469_c0), EC 3.5.1.16
   H2O + N-Acetylornithine <=> Acetate + Ornithine  (cytosol)

2. N-acetyl-L-citrulline amidohydrolase (rxn15972_c0), EC 3.5.1.16
   H2O + N-Acetyl-L-citrulline <=> Citrulline + Acetate  (cytosol)

3. N2-Acetyl-L-ornithine:2-oxoglutarate aminotransferase (rxn01637_c0), EC 2.6.1.11, 2.6.1.69
   2-Oxoglutarate + N-Acetylornithine <=> L-Glutamate + 2-Acetamido-5-oxopentanoate  (cytosol)
   Genes: NZ_CP028918_1_2634233_2633073

4. Acetyl-CoA:L-glutamate N-acetyltransferase (rxn00192_c0), EC 2.3.1.1
   L-Glutamate + Acetyl-CoA => H+ + CoA + N-Acetyl-L-glutamate  (cytosol)
   Genes: NZ_CP028918_1_3442482_3443411

5. ATP:N-acetyl-L-glutamate 5-phosphotransferase (rxn01917_c0), EC 2.7.2.8
   ATP + N-Acetyl-L-glutamate <=> ADP + n-acetylglutamyl-phosphate  (cytosol)
   Genes: NZ_CP028918_1_441782_440922

6. N-acetyl-L-glutamate-5-semialdehyde:NADP+ 5-oxidoreductase (phosphrylating) (rxn02465_c0), EC 1.2.1.38
   Phosphate + NADP + 2-Acetamido-5-oxopentanoate <=> H+ + NADPH + n-acetylglutamyl-phosphate  (cytosol)
   Genes: NZ_CP028918_1_1647020_1648045

Genes: NZ_CP028918_1_3442482_3443411, NZ_CP028918_1_2634233_2633073, NZ_CP028918_1_441782_440922, NZ_CP028918_1_1647020_1648045